Fe-Mo cofactor biosynthesis in Bacteroides reticulotermitis

Class: Cofactor biosynthesis. Proteins placed by automatic annotation (unreviewed entries).

Other members. Genes: GGR06_001053 (A0A840CVF4), GGR06_002184 (A0A840CWY8)
